Non-homologous end-joining - Pseudomonas ogarae SWRI108
KEGG pathway pza03450
Organism: Pseudomonas ogarae SWRI108 (Prokaryotes > Bacteria > other Gammaproteobacteria > Pseudomonas)
The steps and any description are KEGG's general ones. This genome's genes are matched to them by orthology.
Class: Genetic Information Processing > Replication and repair

## Genes
* HU749_014610: Ku protein [K10979]
* ligD (HU749_014605): DNA ligase D [K01971; EC 6.5.1.1]
* ligD (HU749_015185): DNA ligase D [K01971; EC 6.5.1.1]
